DNA damage response > homologous recombination repair (HR)
Oryza sativa ssp. japonica, MapMan bin assignment (PLAZA 5.0)

Identifier: 14.3
Parent bin: DNA damage response
Child terms with annotated genes: DNA damage response > homologous recombination repair (HR) > BRCA1-BARD1 DNA-damage response heterodimer (3); DNA damage response > homologous recombination repair (HR) > BRCC DNA-damage response complex (6); DNA damage response > homologous recombination repair (HR) > DNA resection MRE11-RAD50-NBS1 (MRN) complex (4); DNA damage response > homologous recombination repair (HR) > exonuclease (EXO1) (1); DNA damage response > homologous recombination repair (HR) > repair factor (MDC1) (2); DNA damage response > homologous recombination repair (HR) > Smc5-Smc6 complex (9); DNA damage response > homologous recombination repair (HR) > ssDNA endonuclease (COM1/SAE2) (1); DNA damage response > homologous recombination repair (HR) > single-strand annealing (SSA) pathway (2)

DNA damage response > homologous recombination repair (HR) > BRCA1-BARD1 DNA-damage response heterodimer (3):
LOC107276010, LOC4336384, LOC4339293

DNA damage response > homologous recombination repair (HR) > BRCC DNA-damage response complex (6):
- LOC4342073 (uncharacterized LOC4342073)
- LOC4339481 (uncharacterized LOC4339481)
- LOC4350923 (DNA repair protein RAD51 homolog A)
- LOC4340143 (uncharacterized LOC4340143)
- LOC4352257 (DNA repair protein RAD51 homolog B)
- LOC4324417 (protein BREAST CANCER SUSCEPTIBILITY 2 homolog B)

DNA damage response > homologous recombination repair (HR) > DNA resection MRE11-RAD50-NBS1 (MRN) complex (4):
- LOC4329409 (DNA repair protein RAD50)
- LOC4337137 (double-strand break repair protein MRE11-like)
- LOC4348951 (nijmegen breakage syndrome 1 protein-like)
- Os08g0177600

DNA damage response > homologous recombination repair (HR) > exonuclease (EXO1) (1):
LOC4327899

DNA damage response > homologous recombination repair (HR) > repair factor (MDC1) (2):
LOC107276126, LOC4326509

DNA damage response > homologous recombination repair (HR) > Smc5-Smc6 complex (9):
- LOC4342414 (uncharacterized LOC4342414)
- LOC4341536 (non-structural maintenance of chromosomes element 4 homolog A)
- LOC4351390 (uncharacterized LOC4351390)
- LOC4329134 (negative regulator of systemic acquired resistance SNI1)
- Os09g0121050
- LOC4349672 (uncharacterized LOC4349672)
- LOC4339821 (structural maintenance of chromosomes protein 5)
- LOC4346005 (non-structural maintenance of chromosomes element 4 homolog B)
- LOC4327689 (uncharacterized LOC4327689)

DNA damage response > homologous recombination repair (HR) > ssDNA endonuclease (COM1/SAE2) (1):
- LOC4341524 (protein gamma response 1)

DNA damage response > homologous recombination repair (HR) > single-strand annealing (SSA) pathway (2):
LOC4337655, LOC4346376
